# Histidine metabolism - Castellaniella sp. MT123
KEGG pathway cast00340
Organism: Castellaniella sp. MT123 (Prokaryotes > Bacteria > Betaproteobacteria > Castellaniella)
Derived from the reference map by orthology, which does not show that the pathway is active here.
Only part of this genome's gene assignments is listed here.
Class: Metabolism > Amino acid metabolism

Reactions
- 3-(Imidazol-4-yl)-2-oxopropyl phosphate <=> L-Histidinol phosphate. L-Histidinol phosphate + 2-Oxoglutarate <=> 3-(Imidazol-4-yl)-2-oxopropyl phosphate + L-Glutamate (R03243, EC 2.6.1.9). Catalysed by histidinol-phosphate aminotransferase: hisC (ABCV34_02645), hisC (ABCV34_07105).
- L-Histidinol => L-Histidinal. L-Histidinol + NAD+ <=> L-Histidinal + NADH + H+ (R03012, EC 1.1.1.23). Catalysed by histidinol dehydrogenase: hisD (ABCV34_11230).
- L-Histidinal => L-Histidine. L-Histidinal + H2O + NAD+ <=> L-Histidine + NADH + H+ (R01163, EC 1.1.1.23). Catalysed by histidinol dehydrogenase: hisD.
- Urocanate => 4-Imidazolone-5-propanoate. 4-Imidazolone-5-propanoate <=> Urocanate + H2O (R02914, EC 4.2.1.49). Catalysed by urocanate hydratase: hutU (ABCV34_12785).
- L-Glutamate + L-Cysteine => gamma-L-Glutamyl-L-cysteine. ATP + L-Glutamate + L-Cysteine <=> ADP + Orthophosphate + gamma-L-Glutamyl-L-cysteine (R00894, EC 6.3.2.2). Catalysed by glutamate---cysteine ligase: gshA (ABCV34_10935).
